Protoheme biosynthesis in Flavobacterium humi

Class: Porphyrin-containing compound metabolism. Proteins placed by automatic annotation (unreviewed entries).

Sub-pathway: protoheme from protoporphyrin-IX
Step 1 of 1: protoporphyrin ferrochelatase (EC 4.98.1.1); coproporphyrin ferrochelatase (EC 4.99.1.9). Genes: hemH (E4635_07325, A0A4Z0LAX5)
  heme b + 2 H(+) = protoporphyrin IX + Fe(2+) [RHEA:22584]
  Fe-coproporphyrin III + 2 H(+) = coproporphyrin III + Fe(2+) [RHEA:49572]
